EMBL GEMs Rhizobium larrymoorei ATCC 51759: 4 hydroxyphenylacetate catabolism
Organism: Rhizobium larrymoorei ATCC 51759
6 reactions and 4 genes.
The model file names no subsystems; reactions are grouped by the subsystem or pathway that their identifiers have in BiGG, VMH, KEGG or MetaCyc, so a group may be only a fragment of its pathway.

- FADH2 + O2 + 4-Hydroxyphenylacetate → FAD + H2O + 3-4-Dihydroxyphenylacetate in the cytosol. 4 hydroxyphenylacetate 3 monooxygenase FADH2 (EC 1.14.14.9), encoded by WP_027675215.1.
- O2 + 3-4-Dihydroxyphenylacetate → H+ + 2-Hydroxy-5-carboxymethylmuconate-Semialdehyde in the cytosol. 3 4 dihydroxyphenylacetate 2 3 dioxygenase (EC 1.13.11.15), no gene assigned.
- H+ + NADH + O2 + 4-Hydroxyphenylacetate → H2O + NAD+ + 3-4-Dihydroxyphenylacetate in the cytosol. 4 hydroxyphenylacetate 3 monooxygenase nadh (EC 1.14.14.9), encoded by WP_027675215.1 or WP_037171530.1.
- H+ + 5-Carboxy-2-oxohept-3-enedioate → CO2 + 2-Hydroxyhepta-2-4-dienedioate in the cytosol. 5 carboxy 2 oxohept 3 enedioate decarboxylation, encoded by WP_027673249.1.
- H2O + 2-Hydroxyhepta-2-4-dienedioate → 4-Hydroxy-2-ketopimelate in the cytosol. 2hh24dd hydratase, no gene assigned.
- 4-Hydroxy-2-ketopimelate → Pyruvate + Succinic semialdehyde in the cytosol. 4h2kpi Lyase (EC 4.1.2.52), encoded by WP_027675415.1.

Genes: WP_027675415.1, WP_027675215.1, WP_037171530.1, WP_027673249.1